Organism: Bordetella trematum. Proteins placed by automatic annotation (unreviewed entries).

Member: dTDP-4-dehydrorhamnose 3,5-epimerase (EC 5.1.3.13). Genes: rfbC (SAMEA3906487_01365, A0A157RGN9)
  dTDP-4-dehydro-6-deoxy-alpha-D-glucose = dTDP-4-dehydro-beta-L-rhamnose [RHEA:16969]

Pathway: dTDP-L-rhamnose biosynthesis (carbohydrate biosynthesis) in Bordetella trematum.
